Organism: Basfia succiniciproducens JF4016, genome GCF_011455875.1 (Gammaproteobacteria); 3 of 4 orthologous groups of one pathway present.

- FhaC, Two-partner (type Vb) secretion system  protein, HlyB/FhaC/ShlB/HecB family (COG2831): A4G13_RS03565 (WP_090653739.1, 588 aa)
- TamB, Autotransporter translocation and assembly protein TamB (COG2911): A4G13_RS09940 (WP_090654119.1, 1301 aa)
- Hia, Type Vc autotransporter adhesin, Ata/Hia family (COG5295): A4G13_RS01570 (WP_165898015.1, 5065 aa), A4G13_RS10550 (WP_090654860.1, 732 aa)
Not found in this genome: EstA (COG5571)

Pathway or system: Type V secretion system.
